Pathway: Tryptophan metabolism - Mycolicibacterium sediminis
KEGG pathway msei00380
Organism: Mycolicibacterium sediminis (Prokaryotes > Bacteria > Actinomycetota > Mycolicibacterium)
The steps and any description are KEGG's general ones. This genome's genes are matched to them by orthology.
Class: Metabolism > Amino acid metabolism

[Reactions]
2-Amino-3-carboxymuconate semialdehyde => 2-Aminomuconate semialdehyde. 2-Amino-3-carboxymuconate semialdehyde <=> 2-Aminomuconate semialdehyde + CO2 (R04323, EC 4.1.1.45). Catalysed by aminocarboxymuconate-semialdehyde decarboxylase: MSEDJ_52920.
3-Hydroxyanthranilate => Cinnavalininate. 2 3-Hydroxyanthranilate + 4 Oxygen <=> Cinnavalininate + 2 Superoxide + 2 Hydrogen peroxide + 2 H+ (R02670, EC 1.11.1.21, 1.11.1.6). Catalysed by catalase: katA (MSEDJ_04820), MSEDJ_36920; catalase-peroxidase: katG2 (MSEDJ_08210).
Indolepyruvate => Indole-3-acetaldehyde. Indolepyruvate <=> Indole-3-acetaldehyde + CO2 (R01974, EC 4.1.1.74). Catalysed by indolepyruvate decarboxylase: MSEDJ_11710.
Indole-3-acetaldehyde => Indole-3-acetate. Indole-3-acetaldehyde + NAD+ + H2O <=> Indole-3-acetate + NADH + H+ (R02678, EC 1.2.1.3). Catalysed by aldehyde dehydrogenase (NAD+): MSEDJ_01130, MSEDJ_12400, MSEDJ_13960, MSEDJ_16030, MSEDJ_22740, MSEDJ_26840, MSEDJ_34410, MSEDJ_50350.
(Indol-3-yl)acetamide => Indole-3-acetate. (Indol-3-yl)acetamide + H2O <=> Indole-3-acetate + Ammonia (R03096, EC 3.5.1.4). Catalysed by amidase: MSEDJ_09350, amiE (MSEDJ_12110), MSEDJ_12700, MSEDJ_34250, MSEDJ_41170, MSEDJ_43140, amiA2 (MSEDJ_48050).
3-Indoleacetonitrile => Indole-3-acetate. 3-Indoleacetonitrile + 2 H2O <=> Indole-3-acetate + Ammonia (R03093, EC 3.5.5.1). Catalysed by nitrilase: MSEDJ_11560.
3-Indoleacetonitrile => (Indol-3-yl)acetamide. (Indol-3-yl)acetamide <=> 3-Indoleacetonitrile + H2O (R04020, EC 4.2.1.84). Catalysed by nitrile hydratase subunit alpha: nthA (MSEDJ_37990); nitrile hydratase subunit beta: nthB (MSEDJ_37980).
3-Hydroxykynurenamine => 4,8-Dihydroxyquinoline. 3-Hydroxykynurenamine + Oxygen <=> 4,8-Dihydroxyquinoline + Ammonia + Hydrogen peroxide (R04907, EC 1.4.3.4). Catalysed by monoamine oxidase: MSEDJ_05520, MSEDJ_21740, MSEDJ_29100.
2-Oxoadipate => Glutaryl-CoA. 2-Oxoadipate + CoA + NAD+ <=> Glutaryl-CoA + CO2 + NADH + H+ (R01933, EC 1.2.1.-). Catalysed by dihydrolipoyl dehydrogenase: lpdA (MSEDJ_19840).
Glutaryl-CoA => Crotonoyl-CoA. Glutaryl-CoA + Electron-transferring flavoprotein <=> Crotonoyl-CoA + Reduced electron-transferring flavoprotein + CO2 (R02488, EC 1.3.8.6). Catalysed by glutaryl-CoA dehydrogenase: MSEDJ_35330.
Crotonoyl-CoA => (S)-3-Hydroxybutanoyl-CoA. (S)-3-Hydroxybutanoyl-CoA <=> Crotonoyl-CoA + H2O (R03026, EC 4.2.1.17). Catalysed by enoyl-CoA hydratase: echA17 (MSEDJ_32650), MSEDJ_38260, MSEDJ_49750, MSEDJ_55370; 3-hydroxyacyl-CoA dehydrogenase / enoyl-CoA hydratase / 3-hydroxybutyryl-CoA epimerase: MSEDJ_00200.
(S)-3-Hydroxybutanoyl-CoA => Acetoacetyl-CoA. (S)-3-Hydroxybutanoyl-CoA + NAD+ <=> Acetoacetyl-CoA + NADH + H+ (R01975, EC 1.1.1.35). Catalysed by 3-hydroxyacyl-CoA dehydrogenase / enoyl-CoA hydratase / 3-hydroxybutyryl-CoA epimerase: MSEDJ_00200.
Acetoacetyl-CoA => Acetyl-CoA. 2 Acetyl-CoA <=> CoA + Acetoacetyl-CoA (R00238, EC 2.3.1.16, 2.3.1.9). Catalysed by acetyl-CoA C-acetyltransferase: MSEDJ_00210, MSEDJ_01800, MSEDJ_02120, fadA6 (MSEDJ_02310), MSEDJ_04250, MSEDJ_16260, MSEDJ_31900, MSEDJ_31930, MSEDJ_42110, MSEDJ_51830, MSEDJ_55330, MSEDJ_58400, MSEDJ_59320.
5-Hydroxykynurenamine => 4,6-Dihydroxyquinoline. 5-Hydroxykynurenamine + H2O + Oxygen <=> 4,6-Dihydroxyquinoline + Ammonia + Hydrogen peroxide + H2O (R04908, EC 1.4.3.4). Catalysed by monoamine oxidase: MSEDJ_05520, MSEDJ_21740, MSEDJ_29100.
Serotonin => 5-Hydroxyindoleacetaldehyde. Serotonin + H2O + Oxygen <=> 5-Hydroxyindoleacetaldehyde + Ammonia + Hydrogen peroxide (R02908, EC 1.4.3.4). Catalysed by monoamine oxidase: MSEDJ_05520, MSEDJ_21740, MSEDJ_29100.
5-Hydroxyindoleacetaldehyde => 5-Hydroxyindoleacetate. 5-Hydroxyindoleacetaldehyde + NAD+ + H2O <=> 5-Hydroxyindoleacetate + H+ + NADH (R04903, EC 1.2.1.3). Catalysed by aldehyde dehydrogenase (NAD+): MSEDJ_01130, MSEDJ_12400, MSEDJ_13960, MSEDJ_16030, MSEDJ_22740, MSEDJ_26840, MSEDJ_34410, MSEDJ_50350.
Tryptamine => Indole-3-acetaldehyde. Tryptamine + H2O + Oxygen <=> Indole-3-acetaldehyde + Ammonia + Hydrogen peroxide (R02173, EC 1.4.3.4). Catalysed by monoamine oxidase: MSEDJ_05520, MSEDJ_21740, MSEDJ_29100.
